# Vancomycin resistance - Alicyclobacillus dauci
KEGG pathway adau01502
Organism: Alicyclobacillus dauci (Prokaryotes > Bacteria > Bacilli > Alicyclobacillus)
Genes are placed on KEGG's reference pathway by orthology. The organism may not use every step.
Class: Human Diseases > Drug resistance: antimicrobial

[Genes]
  NZD86_12605: D-alanine--D-alanine ligase [K01921; EC 6.3.2.4]
  NZD86_12610: UDP-N-acetylmuramoyl-tripeptide--D-alanyl-D-alanine ligase [K01929; EC 6.3.2.10]
  mraY (NZD86_14705): phospho-N-acetylmuramoyl-pentapeptide-transferase [K01000; EC 2.7.8.13]
  murG (NZD86_14690): undecaprenyldiphospho-muramoylpentapeptide beta-N-acetylglucosaminyltransferase [K02563; EC 2.4.1.227]
